Peptidoglycan recycling in Niveibacterium umoris

Class: Cell wall biogenesis. Proteins placed by automatic annotation (unreviewed entries).

Member: anhydro-N-acetylmuramic acid kinase (EC 2.7.1.170). Genes: anmK (GGR36_004294, A0A840BVW4)
  1,6-anhydro-N-acetyl-beta-muramate + ATP + H2O = N-acetyl-D-muramate 6-phosphate + ADP + H(+) [RHEA:24952]
Member: UDP-N-acetylmuramate L-alanyl-gamma-D-glutamyl-meso-2,6-diaminoheptanedioate ligase (EC 6.3.2.45). Genes: mpl (GGR36_002344, A0A840BQC7)
  UDP-N-acetyl-alpha-D-muramate + L-alanyl-gamma-D-glutamyl-meso-2,6-diaminopimelate + ATP = UDP-N-acetyl-alpha-D-muramoyl-L-alanyl-gamma-D-glutamyl-meso-2,6-diaminopimelate + ADP + phosphate + H(+) [RHEA:29563]
Other members. Genes: nagZ (GGR36_000219, A0A840BBJ3)
